A KEGG organism pathway
Organism: Pseudomonas fragi (Prokaryotes > Bacteria > other Gammaproteobacteria > Pseudomonas)
Derived from the reference map by orthology, which does not show that the pathway is active here.
Only part of this genome's gene assignments is listed here.

Reaction sequence 1:
Step 1: Pyruvate + Thiamin diphosphate => 2-(alpha-Hydroxyethyl)thiamine diphosphate. Pyruvate + Thiamin diphosphate <=> 2-(alpha-Hydroxyethyl)thiamine diphosphate + CO2 (R00014, EC 1.2.4.1). Catalysed by pyruvate dehydrogenase E1 component: aceE (AV641_21035).
Step 2: 2-(alpha-Hydroxyethyl)thiamine diphosphate + Enzyme N6-(lipoyl)lysine <=> [Dihydrolipoyllysine-residue acetyltransferase] S-acetyldihydrolipoyllysine + Thiamin diphosphate (R03270, EC 1.2.4.1). Catalysed by pyruvate dehydrogenase E1 component: aceE.
Step 3: [Dihydrolipoyllysine-residue acetyltransferase] S-acetyldihydrolipoyllysine <=> Acetyl-CoA + Enzyme N6-(dihydrolipoyl)lysine. Acetyl-CoA + Enzyme N6-(dihydrolipoyl)lysine <=> CoA + [Dihydrolipoyllysine-residue acetyltransferase] S-acetyldihydrolipoyllysine (R02569, EC 2.3.1.12). Catalysed by pyruvate dehydrogenase E2 component (dihydrolipoyllysine-residue acetyltransferase): AV641_21040.
- Alternative to steps 1-3: Pyruvate => Acetyl-CoA. Pyruvate + CoA + NAD+ <=> Acetyl-CoA + CO2 + NADH + H+ (R00209, EC 1.2.1.104). Catalysed by pyruvate dehydrogenase E1 component: aceE; dihydrolipoyl dehydrogenase: AV641_07770, AV641_14780; pyruvate dehydrogenase E2 component (dihydrolipoyllysine-residue acetyltransferase): AV641_21040.
Step 4: Enzyme N6-(dihydrolipoyl)lysine <=> Enzyme N6-(lipoyl)lysine. Enzyme N6-(dihydrolipoyl)lysine + NAD+ <=> Enzyme N6-(lipoyl)lysine + NADH + H+ (R07618, EC 1.8.1.4). Catalysed by dihydrolipoyl dehydrogenase: AV641_07770, AV641_14780.

Reaction sequence 2 (genes listed for only part of it):
Step 1: Phosphoenolpyruvate => Oxaloacetate. Orthophosphate + Oxaloacetate <=> H2O + Phosphoenolpyruvate + CO2 (R00345, EC 4.1.1.31). Catalysed by phosphoenolpyruvate carboxylase: AV641_18070.
Step 2: Oxaloacetate <=> (S)-Malate. Reaction R00343.
Step 3: (S)-Malate <=> Pyruvate + CO2. (S)-Malate + NADP+ <=> Pyruvate + CO2 + NADPH + H+ (R00216, EC 1.1.1.40). Catalysed by malate dehydrogenase (oxaloacetate-decarboxylating)(NADP+): AV641_21275.
Step 4: Pyruvate <=> Phosphoenolpyruvate. Reaction R00206.

Further reactions:
- Acetyl-CoA <=> Acetyl phosphate. Acetyl-CoA + Orthophosphate <=> CoA + Acetyl phosphate (R00230, EC 2.3.1.8). Catalysed by phosphate acetyltransferase: AV641_18790.
- Pyruvate <=> Phosphoenolpyruvate. ATP + Pyruvate + H2O <=> AMP + Phosphoenolpyruvate + Orthophosphate (R00199, EC 2.7.9.2). Catalysed by pyruvate, water dikinase: AV641_16760.
- Phosphoenolpyruvate => Pyruvate. ATP + Pyruvate <=> ADP + Phosphoenolpyruvate (R00200, EC 2.7.1.40). Catalysed by pyruvate kinase: AV641_06325.
- Acetate <=> Acetyl adenylate. ATP + Acetate <=> Diphosphate + Acetyl adenylate (R00316, EC 6.2.1.1). Catalysed by acetyl-CoA synthetase: AV641_09680, AV641_11735, AV641_17265.
- Acetyl adenylate <=> Acetyl-CoA. Acetyl adenylate + CoA <=> AMP + Acetyl-CoA (R00236, EC 6.2.1.1). Catalysed by acetyl-CoA synthetase: AV641_09680, AV641_11735, AV641_17265.
- Acetyl-CoA => Acetoacetyl-CoA. 2 Acetyl-CoA <=> CoA + Acetoacetyl-CoA (R00238, EC 2.3.1.9). Catalysed by acetyl-CoA C-acetyltransferase: AV641_09550, AV641_09570, AV641_09690, AV641_10375, AV641_11670, AV641_13560, AV641_19500, AV641_20155.
- Acetyl-CoA => (S)-Malate. (S)-Malate + CoA <=> Acetyl-CoA + H2O + Glyoxylate (R00472, EC 2.3.3.9). Catalysed by malate synthase: AV641_01975.
- Pyruvate => Oxaloacetate. ATP + Pyruvate + HCO3- <=> ADP + Orthophosphate + Oxaloacetate (R00344, EC 6.4.1.1). Catalysed by pyruvate carboxylase subunit A: AV641_22545; pyruvate carboxylase subunit B: AV641_22540.
- Oxaloacetate => Pyruvate. Oxaloacetate <=> Pyruvate + CO2 (R00217, EC 4.1.1.112). Catalysed by oxaloacetate decarboxylase: AV641_11725.
- Pyruvate => Acetate. Pyruvate + Ubiquinone + H2O <=> Acetate + Ubiquinol + CO2 (R03145, EC 1.2.5.1). Catalysed by pyruvate dehydrogenase (quinone): AV641_07370.
- Acetate <=> Acetyl-CoA. Succinyl-CoA + Acetate <=> Acetyl-CoA + Succinate (R10343, EC 2.8.3.18). Catalysed by succinyl-CoA:acetate CoA-transferase: AV641_22395.
- Acetyl-CoA => Malonyl-CoA. ATP + Acetyl-CoA + HCO3- <=> ADP + Orthophosphate + Malonyl-CoA (R00742, EC 6.4.1.2). Catalysed by acetyl-CoA carboxylase, biotin carboxylase subunit: AV641_20330; acetyl-CoA carboxylase carboxyl transferase subunit alpha: AV641_17860; acetyl-CoA carboxylase carboxyl transferase subunit beta: AV641_13500.
- Acetyl-CoA => alpha-Isopropylmalate. alpha-Isopropylmalate + CoA <=> Acetyl-CoA + 3-Methyl-2-oxobutanoic acid + H2O (R01213, EC 2.3.3.13). Catalysed by 2-isopropylmalate synthase: AV641_04670.
- (R)-Lactate => Pyruvate. (R)-Lactate + 2 Ferricytochrome c <=> Pyruvate + 2 Ferrocytochrome c + 2 H+ (R00197, EC 1.1.2.4). Catalysed by D-lactate dehydrogenase (cytochrome): AV641_19200.
- (R)-Lactate <=> Pyruvate. (R)-Lactate + NAD+ <=> Pyruvate + NADH + H+ (R00704, EC 1.1.1.28). Catalysed by D-lactate dehydrogenase: AV641_06025.
- Oxaloacetate <=> Phosphoenolpyruvate. ATP + Oxaloacetate <=> ADP + Phosphoenolpyruvate + CO2 (R00341, EC 4.1.1.49). Catalysed by phosphoenolpyruvate carboxykinase (ATP): AV641_21475.
- Phosphoenolpyruvate => Pyruvate. Nucleoside triphosphate + Pyruvate <=> NDP + Phosphoenolpyruvate (R02320, EC 2.7.1.40). Catalysed by pyruvate kinase: AV641_06325.
- (S)-Malate <=> Fumarate. (S)-Malate <=> Fumarate + H2O (R01082, EC 4.2.1.2). Catalysed by fumarate hydratase, class I: AV641_16780; fumarate hydratase, class II: AV641_08075, aspA (AV641_18935).
- (S)-Malate <=> Oxaloacetate. (S)-Malate + FAD <=> Oxaloacetate + FADH2 (R01257, EC 1.1.5.4). Catalysed by malate dehydrogenase (quinone): AV641_03955, AV641_13755.
- (S)-Lactate => Pyruvate. (S)-Lactate + 2 Ferricytochrome c <=> Pyruvate + 2 Ferrocytochrome c + 2 H+ (R00196, EC 1.1.2.3). Catalysed by L-lactate dehydrogenase (cytochrome): lldD (AV641_04805).
- Ethanol <=> Acetaldehyde. Ethanol + NADP+ <=> Acetaldehyde + NADPH + H+ (R00746, EC 1.1.1.2). Catalysed by alcohol dehydrogenase (NADP+): AV641_06705, AV641_11870.
- Acetaldehyde <=> Acetyl-CoA. Acetaldehyde + CoA + NAD+ <=> Acetyl-CoA + NADH + H+ (R00228, EC 1.2.1.10). Catalysed by acetaldehyde/propanal dehydrogenase: AV641_10530.
- Acetaldehyde <=> Acetate. Acetaldehyde + NAD+ + H2O <=> Acetate + NADH + H+ (R00710, EC 1.2.1.3). Catalysed by aldehyde dehydrogenase (NAD+): AV641_11060.
- Acetaldehyde <=> Acetate. Acetaldehyde + NADP+ + H2O <=> Acetate + NADPH + H+ (R00711, EC 1.2.1.-). Catalysed by aldehyde dehydrogenase: AV641_02875.
- Ethanol <=> Acetaldehyde. Ethanol + NAD+ <=> Acetaldehyde + NADH + H+ (R00754, EC 1.1.1.1). Catalysed by S-(hydroxymethyl)glutathione dehydrogenase / alcohol dehydrogenase: AV641_17825; alcohol dehydrogenase: AV641_16785.
- (R)-S-Lactoylglutathione => (R)-Lactate. (R)-S-Lactoylglutathione + H2O <=> Glutathione + (R)-Lactate (R01736, EC 3.1.2.6). Catalysed by hydroxyacylglutathione hydrolase: AV641_16290.
- (R)-S-Lactoylglutathione <=> Methylglyoxal. (R)-S-Lactoylglutathione <=> Glutathione + Methylglyoxal (R02530, EC 4.4.1.5). Catalysed by lactoylglutathione lyase: AV641_11535.

Other genes on the map:
- AV641_18620: D-glycerate dehydrogenase [K00090; EC 1.1.1.79, 1.1.1.81, 1.1.1.215]

The pathway described above: Pyruvate metabolism - Pseudomonas fragi
KEGG pathway pfz00620
Class: Metabolism > Carbohydrate metabolism

Modules complete in this genome:
- Pyruvate oxidation, pyruvate => acetyl-CoA (M00307)
